Organism: Phycicoccus endophyticus JCM 31784, genome GCF_014395645.1 (Actinomycetota); 1 of 27 orthologous groups of one pathway present.

- GspO, Type II secretion system/type IV prepilin peptidase GspO/PulO/PilD (COG1989): H9L10_RS13530 (WP_166101315.1, 239 aa)
Not found in this genome: EpsS (COG6003), FimT (COG4970), GspC (COG3031), GspD (COG1450), GspE (COG2804), GspF (COG1459), GspL (COG4972), GspM (COG3166), GspN (COG6001), GspO (COG2165), GspS (COG6002), ComE (COG4796), PulJ (COG4795), PilO (COG3167), FimV (COG3170), PilA (COG4969), PilE (COG4968), PilF (COG3063), PilJ (COG6004), PilT (COG2805), PilV (COG4967), PilW (COG4966), PilX (COG4726), PilY1 (COG3419), PilX2 (COG6006), PilY2 (COG6005)

Pathway or system: Type II secretion/Type IV pili.
